# Glycerolipid metabolism - Blastochloris tepida
KEGG pathway blag00561
Organism: Blastochloris tepida (Prokaryotes > Bacteria > Alphaproteobacteria > Blastochloris)
Projected from a reference pathway through KEGG orthologs, so not all of it need apply to this organism.
Class: Metabolism > Lipid metabolism

## Reactions
* 1-Acyl-sn-glycerol 3-phosphate => Phosphatidate. Phosphatidate + CoA <=> 1-Acyl-sn-glycerol 3-phosphate + Acyl-CoA (R02241, EC 2.3.1.51). Catalysed by 1-acyl-sn-glycerol-3-phosphate acyltransferase: plsC (BLTE_34500).
* Acyl phosphate + sn-Glycerol 3-phosphate => 1-Acyl-sn-glycerol 3-phosphate. Acyl phosphate + sn-Glycerol 3-phosphate <=> 1-Acyl-sn-glycerol 3-phosphate + Orthophosphate (R12241, EC 2.3.1.275). Catalysed by acyl phosphate:glycerol-3-phosphate acyltransferase: plsY (BLTE_15390).
* 1,2-Diacyl-sn-glycerol => Phosphatidate. ATP + 1,2-Diacyl-sn-glycerol <=> ADP + Phosphatidate (R02240, EC 2.7.1.107). Catalysed by diacylglycerol kinase (ATP): BLTE_11030.
* 1,2-Diacyl-sn-glycerol => 1,2-Diacyl-3-alpha-D-glucosyl-sn-glycerol. UDP-glucose + 1,2-Diacyl-sn-glycerol <=> UDP + 1,2-Diacyl-3-alpha-D-glucosyl-sn-glycerol (R10850, EC 2.4.1.337). Catalysed by 1,2-diacylglycerol 3-alpha-glucosyltransferase/glucuronosyltransferase: gtrA (BLTE_31960).
* D-Glycerate => 2-Phospho-D-glycerate. D-Glycerate + ATP <=> 2-Phospho-D-glycerate + ADP (R08572, EC 2.7.1.165). Catalysed by glycerate 2-kinase: BLTE_19730.
* Glycerol <=> D-Glyceraldehyde. Glycerol + NADP+ <=> D-Glyceraldehyde + NADPH + H+ (R01041, EC 1.1.1.2). Catalysed by alcohol dehydrogenase (NADP+): adhC1 (BLTE_05290).
* Acyl-[acyl-carrier protein] => Acyl phosphate. Acyl-[acyl-carrier protein] + Orthophosphate <=> Acyl phosphate + Acyl-carrier protein (R12240, EC 2.3.1.274). Catalysed by phosphate acyltransferase: plsX (BLTE_21150).
